Organism: Lactuca sativa
Source: MapMan bin assignment (PLAZA 5.0)

Genes assigned to this bin (140):
Lsat_1_v5_gn_1_51660, Lsat_1_v5_gn_6_114481, Lsat_1_v5_gn_6_43981, Lsat_1_v5_gn_6_3861, Lsat_1_v5_gn_0_13500, Lsat_1_v5_gn_8_43460, Lsat_1_v5_gn_0_15901, Lsat_1_v5_gn_3_39020, Lsat_1_v5_gn_4_146281, Lsat_1_v5_gn_7_38881, Lsat_1_v5_gn_6_117600, Lsat_1_v5_gn_9_56161, Lsat_1_v5_gn_3_40760, Lsat_1_v5_gn_1_44060, Lsat_1_v5_gn_8_40841, Lsat_1_v5_gn_4_8620, Lsat_1_v5_gn_1_76001, Lsat_1_v5_gn_4_164101, Lsat_1_v5_gn_1_35681, Lsat_1_v5_gn_7_20601, Lsat_1_v5_gn_3_12421, Lsat_1_v5_gn_3_38940, Lsat_1_v5_gn_5_14920, Lsat_1_v5_gn_2_125100, Lsat_1_v5_gn_0_39281,
Lsat_1_v5_gn_8_82801, Lsat_1_v5_gn_6_90481, Lsat_1_v5_gn_9_111260, Lsat_1_v5_gn_4_155400, Lsat_1_v5_gn_1_27140, Lsat_1_v5_gn_7_5000, Lsat_1_v5_gn_7_70881, Lsat_1_v5_gn_2_107241, Lsat_1_v5_gn_2_46221, Lsat_1_v5_gn_5_124061, Lsat_1_v5_gn_9_181, Lsat_1_v5_gn_3_82260, Lsat_1_v5_gn_9_19540, Lsat_1_v5_gn_8_50280, Lsat_1_v5_gn_5_33260, Lsat_1_v5_gn_4_124580, Lsat_1_v5_gn_4_94681, Lsat_1_v5_gn_3_51140, Lsat_1_v5_gn_6_70301, Lsat_1_v5_gn_0_36780, Lsat_1_v5_gn_4_108080, Lsat_1_v5_gn_9_55041, Lsat_1_v5_gn_4_182961, Lsat_1_v5_gn_5_561, Lsat_1_v5_gn_8_93080,
Lsat_1_v5_gn_3_71181, Lsat_1_v5_gn_8_151061, Lsat_1_v5_gn_6_69741, Lsat_1_v5_gn_3_36880, Lsat_1_v5_gn_5_19541, Lsat_1_v5_gn_4_16381, Lsat_1_v5_gn_8_53780, Lsat_1_v5_gn_4_173000, Lsat_1_v5_gn_5_17560, Lsat_1_v5_gn_4_68960, Lsat_1_v5_gn_1_62660, Lsat_1_v5_gn_1_3920, Lsat_1_v5_gn_1_78380, Lsat_1_v5_gn_8_51261, Lsat_1_v5_gn_3_71241, Lsat_1_v5_gn_6_47800, Lsat_1_v5_gn_1_106980, Lsat_1_v5_gn_0_40341, Lsat_1_v5_gn_6_28280, Lsat_1_v5_gn_4_46760, Lsat_1_v5_gn_1_19840, Lsat_1_v5_gn_7_51901, Lsat_1_v5_gn_6_53661, Lsat_1_v5_gn_4_69641, Lsat_1_v5_gn_5_40441,
Lsat_1_v5_gn_5_78160, Lsat_1_v5_gn_7_35020, Lsat_1_v5_gn_5_171741, Lsat_1_v5_gn_4_153581, Lsat_1_v5_gn_8_8701, Lsat_1_v5_gn_3_2600, Lsat_1_v5_gn_4_183160, Lsat_1_v5_gn_3_82160, Lsat_1_v5_gn_2_99420, Lsat_1_v5_gn_3_46481, Lsat_1_v5_gn_3_38660, Lsat_1_v5_gn_2_124061, Lsat_1_v5_gn_4_71501, Lsat_1_v5_gn_1_9561, Lsat_1_v5_gn_8_131100, Lsat_1_v5_gn_2_89421, Lsat_1_v5_gn_4_183700, Lsat_1_v5_gn_3_12501, Lsat_1_v5_gn_8_71100, Lsat_1_v5_gn_5_167580, Lsat_1_v5_gn_6_68381, Lsat_1_v5_gn_0_10220, Lsat_1_v5_gn_5_135961, Lsat_1_v5_gn_3_85080, Lsat_1_v5_gn_9_8501,
Lsat_1_v5_gn_2_131920, Lsat_1_v5_gn_6_86741, Lsat_1_v5_gn_1_114120, Lsat_1_v5_gn_5_75800, Lsat_1_v5_gn_3_81620, Lsat_1_v5_gn_9_101841, Lsat_1_v5_gn_3_63660, Lsat_1_v5_gn_3_104701, Lsat_1_v5_gn_2_59620, Lsat_1_v5_gn_2_85541, Lsat_1_v5_gn_3_97081, Lsat_1_v5_gn_6_2121, Lsat_1_v5_gn_6_19180, Lsat_1_v5_gn_1_12600, Lsat_1_v5_gn_3_120520, Lsat_1_v5_gn_9_55061, Lsat_1_v5_gn_8_67501, Lsat_1_v5_gn_3_8320, Lsat_1_v5_gn_2_131860, Lsat_1_v5_gn_9_34380, Lsat_1_v5_gn_6_82640, Lsat_1_v5_gn_7_92401, Lsat_1_v5_gn_5_14080, Lsat_1_v5_gn_4_178141, Lsat_1_v5_gn_9_85801,
Lsat_1_v5_gn_4_31661, Lsat_1_v5_gn_4_11141, Lsat_1_v5_gn_2_120221, Lsat_1_v5_gn_9_79301, Lsat_1_v5_gn_7_86500, Lsat_1_v5_gn_3_88960, Lsat_1_v5_gn_1_22901, Lsat_1_v5_gn_2_31860, Lsat_1_v5_gn_9_59621, Lsat_1_v5_gn_3_57100, Lsat_1_v5_gn_3_40800, Lsat_1_v5_gn_2_6321, Lsat_1_v5_gn_3_39080, Lsat_1_v5_gn_3_99620, Lsat_1_v5_gn_3_81981

MapMan bin: RNA biosynthesis > transcriptional regulation > MYB  transcription factor superfamily > transcription factor (MYB)
Identifier: 15.5.2.1
Parent bin: RNA biosynthesis > transcriptional regulation > MYB  transcription factor superfamily
